A KEGG organism pathway
Organism: Anaerolineaceae bacterium oral taxon 439 (Prokaryotes > Bacteria > Chloroflexota > unclassified Anaerolineaceae)
Projected from a reference pathway through KEGG orthologs, so not all of it need apply to this organism.

Reaction sequence 1
(1) L-Aspartate => 4-Phospho-L-aspartate. ATP + L-Aspartate <=> ADP + 4-Phospho-L-aspartate (R00480, EC 2.7.2.4). Catalysed by aspartate kinase: BEQ56_10970.
(2) 4-Phospho-L-aspartate => L-Aspartate 4-semialdehyde. L-Aspartate 4-semialdehyde + Orthophosphate + NADP+ <=> 4-Phospho-L-aspartate + NADPH + H+ (R02291, EC 1.2.1.11). Catalysed by aspartate-semialdehyde dehydrogenase: BEQ56_09975.
(3) L-Aspartate 4-semialdehyde => (2S,4S)-4-Hydroxy-2,3,4,5-tetrahydrodipicolinate. L-Aspartate 4-semialdehyde + Pyruvate <=> (2S,4S)-4-Hydroxy-2,3,4,5-tetrahydrodipicolinate + H2O (R10147, EC 4.3.3.7). Catalysed by 4-hydroxy-tetrahydrodipicolinate synthase: BEQ56_10955.
(4) (2S,4S)-4-Hydroxy-2,3,4,5-tetrahydrodipicolinate => 2,3,4,5-Tetrahydrodipicolinate. 2,3,4,5-Tetrahydrodipicolinate + NAD+ + H2O <=> (2S,4S)-4-Hydroxy-2,3,4,5-tetrahydrodipicolinate + NADH + H+ (R04198, EC 1.17.1.8). Catalysed by 4-hydroxy-tetrahydrodipicolinate reductase: BEQ56_10960. Alternatively: 2,3,4,5-Tetrahydrodipicolinate + NADP+ + H2O <=> (2S,4S)-4-Hydroxy-2,3,4,5-tetrahydrodipicolinate + NADPH + H+ (R04199, EC 1.17.1.8). Catalysed by 4-hydroxy-tetrahydrodipicolinate reductase: BEQ56_10960.
(5) 2,3,4,5-Tetrahydrodipicolinate => L-2-Amino-6-oxoheptanedioate. L-2-Amino-6-oxoheptanedioate <=> 2,3,4,5-Tetrahydrodipicolinate + H2O (R04336). Non-enzymatic.
(6) L-2-Amino-6-oxoheptanedioate <=> meso-2,6-Diaminoheptanedioate. meso-2,6-Diaminoheptanedioate + NADP+ + H2O <=> L-2-Amino-6-oxoheptanedioate + Ammonia + NADPH + H+ (R02755, EC 1.4.1.16). Catalysed by diaminopimelate dehydrogenase: BEQ56_10965.
(7) meso-2,6-Diaminoheptanedioate => L-Lysine. meso-2,6-Diaminoheptanedioate <=> L-Lysine + CO2 (R00451, EC 4.1.1.20). Catalysed by diaminopimelate decarboxylase: BEQ56_07685.

Further reactions
* 2-Oxoadipate <=> L-2-Aminoadipate. L-2-Aminoadipate + 2-Oxoglutarate <=> 2-Oxoadipate + L-Glutamate (R01939, EC 2.6.1.39). Catalysed by 2-aminoadipate transaminase: BEQ56_09255.
* meso-2,6-Diaminoheptanedioate => UDP-N-acetylmuramoyl-L-alanyl-gamma-D-glutamyl-meso-2,6-diaminopimelate. ATP + UDP-N-acetylmuramoyl-L-alanyl-D-glutamate + meso-2,6-Diaminoheptanedioate <=> ADP + Orthophosphate + UDP-N-acetylmuramoyl-L-alanyl-gamma-D-glutamyl-meso-2,6-diaminopimelate (R02788, EC 6.3.2.13). Catalysed by UDP-N-acetylmuramoyl-L-alanyl-D-glutamate--2,6-diaminopimelate ligase: BEQ56_04520.
* UDP-N-acetylmuramoyl-L-alanyl-gamma-D-glutamyl-meso-2,6-diaminopimelate => UDP-N-acetylmuramoyl-L-alanyl-D-glutamyl-6-carboxy-L-lysyl-D-alanyl-D-alanine. ATP + UDP-N-acetylmuramoyl-L-alanyl-gamma-D-glutamyl-meso-2,6-diaminopimelate + D-Alanyl-D-alanine <=> ADP + Orthophosphate + UDP-N-acetylmuramoyl-L-alanyl-D-glutamyl-6-carboxy-L-lysyl-D-alanyl-D-alanine (R04617, EC 6.3.2.10). Catalysed by UDP-N-acetylmuramoyl-tripeptide--D-alanyl-D-alanine ligase: BEQ56_10850.
* L-Homoserine <=> L-Aspartate 4-semialdehyde. L-Homoserine + NAD+ <=> L-Aspartate 4-semialdehyde + NADH + H+ (R01773, EC 1.1.1.3). Catalysed by homoserine dehydrogenase: BEQ56_09980.
* L-Homoserine <=> L-Aspartate 4-semialdehyde. L-Homoserine + NADP+ <=> L-Aspartate 4-semialdehyde + NADPH + H+ (R01775, EC 1.1.1.3). Catalysed by homoserine dehydrogenase: BEQ56_09980.

Name of this pathway: Lysine biosynthesis - Anaerolineaceae bacterium oral taxon 439
KEGG pathway abao00300
Class: Metabolism > Amino acid metabolism

Modules complete in this genome
* Lysine biosynthesis, DAP dehydrogenase pathway, aspartate => lysine (M00526)
